Pathway: RNA degradation - Chitinophaga caeni
KEGG pathway cbae03018
Organism: Chitinophaga caeni (Prokaryotes > Bacteria > Bacteroidota > Chitinophaga)
Projected from a reference pathway through KEGG orthologs, so not all of it need apply to this organism.
Class: Genetic Information Processing > Folding, sorting and degradation

The correct processing, quality control and turnover of cellular RNA molecules are critical to many aspects in the expression of genetic information. In eukaryotes, two major pathways of mRNA decay exist and both pathways are initiated by poly(A) shortening of the mRNA. In the 5' to 3' pathway, this is followed by decapping which then permits the 5' to 3' exonucleolytic degradation of transcripts. In the 3' to 5' pathway, the exosome, a large multisubunit complex, plays a key role. The exosome exists in archaeal cells, too. In bacteria, endoribonuclease E, a key enzyme involved in RNA decay and processing, organizes a protein complex called degradosome. RNase E or R interacts with the phosphate-dependent exoribonuclease polynucleotide phosphorylase, DEAD-box helicases, and additional factors in the RNA-degrading complex.

Genes:
* COR50_02920: phosphopyruvate hydratase [K01689; EC 4.2.1.11]
* pnp (COR50_21305): polyribonucleotide nucleotidyltransferase [K00962; EC 2.7.7.8]
* COR50_12985: DEAD/DEAH box helicase [K11927; EC 5.6.2.7]
* COR50_14520: RNA helicase [K11927; EC 5.6.2.7]
* rnr (COR50_15935): ribonuclease R [K12573; EC 3.1.13.1]
* COR50_13850: ATP-dependent RNA helicase [K05592; EC 5.6.2.7]
* recQ (COR50_05165): DNA helicase RecQ [K03654; EC 5.6.2.4]
* COR50_07880: recombinase RecQ [K03654; EC 5.6.2.4]
* recQ (COR50_12635): DNA helicase RecQ [K03654; EC 5.6.2.4]
* COR50_03615: transcription termination factor Rho [K03628]
* rny (COR50_01710): ribonuclease Y [K18682; EC 3.1.-.-]
* pfkA (COR50_12795): 6-phosphofructokinase [K00850; EC 2.7.1.11]
* COR50_12755: molecular chaperone DnaK [K04043]
* groL (COR50_12155): chaperonin GroEL [K04077; EC 5.6.1.7]
* ppk1 (COR50_08255): polyphosphate kinase 1 [K00937; EC 2.7.4.1]
* ppk1 (COR50_15555): polyphosphate kinase 1 [K00937; EC 2.7.4.1]
* COR50_13220: tRNA nucleotidyltransferase [K00970; EC 2.7.7.19]
